Organism: Trifolium pratense
Source: MapMan bin assignment (PLAZA 5.0)

Genes assigned to this bin (4):
TPR.G36284, TPR.G26708, TPR.G11881, TPR.G32284

MapMan bin: Protein modification > phosphorylation > protein serine/threonine phosphatase superfamily > PPP Fe-Zn-dependent phosphatase families > PP2A-class  phosphatase complexes > catalytic component C
Identifier: 18.4.25.1.2.5
Parent bin: Protein modification > phosphorylation > protein serine/threonine phosphatase superfamily > PPP Fe-Zn-dependent phosphatase families > PP2A-class  phosphatase complexes
